One subsystem of Corynebacterium-Pseudopelargi (paromita98/RECONSTRUCTION-OF-GENOME-SCALE-METABOLIC-MODEL), a genome-scale metabolic model of Corynebacterium pseudopelargi: 36 reactions and 5 genes.

1. Propanoyl-CoA:carbon-dioxide ligase (ADP-forming), EC 6.4.1.3
   ATP + H2CO3 + Propionyl-CoA -> Phosphate + H+ + ADP + D-methylmalonyl-CoA  (cytosol)
   Genes: NZ_CP033898_1_1764916_1763381 or NZ_CP033898_1_1833283_1834869 or NZ_CP033898_1_1838811_1840445 or NZ_CP033898_1_191965_193509
   KEGG R01859; MetaNetX MNXR103100

2. Trehalose-6-phosphate phosphohydrolase, EC 3.1.3.12
   H2O + Trehalose 6-phosphate -> Phosphate + TRHL  (cytosol)
   KEGG R02778, R06228; MetaNetX MNXR104926

3. Butyryl-[acyl-carrier protein]:malonyl-CoA C-acyltransferase(decarboxylating, oxoacyl- and enoyl-reducing), EC 2.3.1.85, 2.3.1.86
   H+ + NADH + But-2-enoyl-[acyl-carrier protein] -> NAD + Butyryl-ACP  (cytosol)
   Genes: NZ_CP033898_1_502691_511651
   KEGG R04429; MetaNetX MNXR108883

4. butyryl-[acyl-carrier protein]:malonyl-[acyl-carrier-protein] C-acyltransferase (decarboxylating), EC 2.3.1.85, 2.3.1.86
   H+ + Butyryl-ACP + Malonyl-acyl-carrierprotein- -> CO2 + 3-Oxohexanoyl-[acp] + ACP  (cytosol)
   Genes: NZ_CP033898_1_502691_511651
   KEGG R04952; MetaNetX MNXR109245

5. (3R)-3-Hydroxyhexanoyl-[acyl-carrier-protein]:NADP+ oxidoreductase, EC 2.3.1.85, 2.3.1.86
   NADP + D-3-Hydroxyhexanoyl-[acp] <-> H+ + NADPH + 3-Oxohexanoyl-[acp]  (cytosol)
   Genes: NZ_CP033898_1_502691_511651
   KEGG R04953; MetaNetX MNXR94952

6. acetyl-CoA:[acyl-carrier-protein] S-acetyltransferase, EC 2.3.1.38
   Acetyl-CoA + ACP <-> CoA + Acetyl-ACP  (cytosol)
   Genes: NZ_CP033898_1_502691_511651
   KEGG R01624; MetaNetX MNXR95376

7. Acyl-[acyl-carrier-protein]:malonyl-[acyl-carrier-protein] C-acyltransferase (decarboxylating), EC 2.3.1.85, 2.3.1.86
   H+ + Malonyl-acyl-carrierprotein- + Acetyl-ACP -> CO2 + Acetoacetyl-ACP + ACP  (cytosol)
   Genes: NZ_CP033898_1_502691_511651
   KEGG R04355; MetaNetX MNXR100912

8. (3R)-3-Hydroxybutanoyl-[acyl-carrier protein]:NADP+ oxidoreductase, EC 2.3.1.85, 2.3.1.86
   NADP + (R)-3-Hydroxybutanoyl-[acyl-carrier protein] <-> H+ + NADPH + Acetoacetyl-ACP  (cytosol)
   Genes: NZ_CP033898_1_502691_511651
   KEGG R04533; MetaNetX MNXR94951

9. Malonyl-CoA:[acyl-carrier-protein] S-malonyltransferase, EC 2.3.1.85, 2.3.1.86
   Malonyl-CoA + ACP -> CoA + Malonyl-acyl-carrierprotein-  (cytosol)
   Genes: NZ_CP033898_1_502691_511651
   KEGG R01626; MetaNetX MNXR101421

10. Octanoyl-[acyl-carrier protein]:malonyl-[acyl-carrier-protein] C-acyltransferase (decarboxylating), EC 2.3.1.85, 2.3.1.86
   H+ + Octanoyl-ACP + Malonyl-acyl-carrierprotein- -> CO2 + 3-oxodecanoyl-acp + ACP  (cytosol)
   Genes: NZ_CP033898_1_502691_511651
   KEGG R04960; MetaNetX MNXR109251

11. (3R)-3-Hydroxydecanoyl-[acyl-carrier-protein]:NADP+ oxidoreductase, EC 2.3.1.85, 2.3.1.86
   H+ + NADPH + 3-oxodecanoyl-acp -> NADP + (R)-3-Hydroxydecanoyl-[acyl-carrier protein]  (cytosol)
   Genes: NZ_CP033898_1_502691_511651
   KEGG R04534; MetaNetX MNXR94941

12. (3R)-3-Hydroxybutanoyl-[acyl-carrier-protein] hydro-lyase, EC 2.3.1.85, 2.3.1.86
   (R)-3-Hydroxydecanoyl-[acyl-carrier protein] <-> H2O + (2E)-Decenoyl-[acp]  (cytosol)
   Genes: NZ_CP033898_1_502691_511651
   KEGG R04535; MetaNetX MNXR94876

13. Decanoyl-[acyl-carrier protein]:malonyl-CoA C-acyltransferase(decarboxylating, oxoacyl- and enoyl-reducing), EC 2.3.1.85, 2.3.1.86
   H+ + NADH + (2E)-Decenoyl-[acp] -> NAD + Decanoyl-ACP  (cytosol)
   Genes: NZ_CP033898_1_502691_511651
   KEGG R04961; MetaNetX MNXR109252

14. Decanoyl-[acyl-carrier protein]:malonyl-[acyl-carrier-protein] C-acyltransferase (decarboxylating), EC 2.3.1.85, 2.3.1.86
   H+ + Decanoyl-ACP + Malonyl-acyl-carrierprotein- -> CO2 + 3-oxododecanoyl-acp + ACP  (cytosol)
   Genes: NZ_CP033898_1_502691_511651
   KEGG R04963; MetaNetX MNXR109254

15. (3R)-3-Hydroxydodecanoyl-[acyl-carrier-protein]:NADP+ oxidoreductase, EC 2.3.1.85, 2.3.1.86
   NADP + D-3-Hydroxydodecanoyl-[acp] <-> H+ + NADPH + 3-oxododecanoyl-acp  (cytosol)
   Genes: NZ_CP033898_1_502691_511651
   KEGG R04964; MetaNetX MNXR94942

16. Tetradecanoyl-[acyl-carrier protein]:malonyl-[acyl-carrier-protein] C-acyltransferase (decarboxylating), EC 2.3.1.85, 2.3.1.86
   H+ + Myristoyl-ACP + Malonyl-acyl-carrierprotein- -> CO2 + 3-oxohexadecanoyl-acp + ACP  (cytosol)
   Genes: NZ_CP033898_1_502691_511651
   KEGG R04968; MetaNetX MNXR109257

17. (3R)-3-Hydroxypalmitoyl-[acyl-carrier-protein]:NADP+ oxidoreductase, EC 2.3.1.85, 2.3.1.86
   NADP + R-3-hydroxypalmitoyl-acyl-carrierprotein- <-> H+ + NADPH + 3-oxohexadecanoyl-acp  (cytosol)
   Genes: NZ_CP033898_1_502691_511651
   KEGG R04543; MetaNetX MNXR94946

18. dodecanoyl-[acyl-carrier-protein]:malonyl-[acyl-carrier-protein] C-acyltransferase (decarboxylating), EC 2.3.1.85, 2.3.1.86
   H+ + Dodecanoyl-ACP + Malonyl-acyl-carrierprotein- -> CO2 + 3-oxotetradecanoyl-acp + ACP  (cytosol)
   Genes: NZ_CP033898_1_502691_511651
   KEGG R04726; MetaNetX MNXR109082

19. (3R)-3-Hydroxytetradecanoyl-[acyl-carrier-protein]:NADP+ oxidoreductase, EC 2.3.1.85, 2.3.1.86
   NADP + HMA <-> H+ + NADPH + 3-oxotetradecanoyl-acp  (cytosol)
   Genes: NZ_CP033898_1_502691_511651
   KEGG R04566; MetaNetX MNXR94944

20. hexanoyl-[acyl-carrier protein]:malonyl-[acyl-carrier-protein] C-acyltransferase (decarboxylating), EC 2.3.1.85, 2.3.1.86
   H+ + Hexanoyl-ACP + Malonyl-acyl-carrierprotein- -> CO2 + 3-oxooctanoyl-acp + ACP  (cytosol)
   Genes: NZ_CP033898_1_502691_511651
   KEGG R04957; MetaNetX MNXR109248

21. (3R)-3-Hydroxyoctanoyl-[acyl-carrier-protein]:NADP+ oxidoreductase, EC 2.3.1.85, 2.3.1.86
   NADP + (R)-3-Hydroxyoctanoyl-[acyl-carrier protein] <-> H+ + NADPH + 3-oxooctanoyl-acp  (cytosol)
   Genes: NZ_CP033898_1_502691_511651
   KEGG R04536; MetaNetX MNXR94953

22. Dodecanoyl-[acyl-carrier protein]:malonyl-CoA C-acyltransferase(decarboxylating, oxoacyl- and enoyl-reducing), EC 2.3.1.85, 2.3.1.86
   H+ + NADH + (2E)-Dodecenoyl-[acp] -> NAD + Dodecanoyl-ACP  (cytosol)
   Genes: NZ_CP033898_1_502691_511651
   KEGG R04724; MetaNetX MNXR109080

23. (3R)-3-Hydroxybutanoyl-[acyl-carrier-protein] hydro-lyase, EC 2.3.1.85, 2.3.1.86
   D-3-Hydroxyhexanoyl-[acp] <-> H2O + (2E)-Hexenoyl-[acp]  (cytosol)
   Genes: NZ_CP033898_1_502691_511651
   KEGG R04954; MetaNetX MNXR94887

24. Hexanoyl-[acyl-carrier protein]:malonyl-CoA C-acyltransferase(decarboxylating, oxoacyl- and enoyl-reducing), EC 2.3.1.85, 2.3.1.86
   H+ + NADH + (2E)-Hexenoyl-[acp] -> NAD + Hexanoyl-ACP  (cytosol)
   Genes: NZ_CP033898_1_502691_511651
   KEGG R04955; MetaNetX MNXR109246

25. (3R)-3-Hydroxypalmitoyl-[acyl-carrier-protein] hydro-lyase, EC 2.3.1.85, 2.3.1.86
   R-3-hydroxypalmitoyl-acyl-carrierprotein- <-> H2O + (2E)-Hexadecenoyl-[acp]  (cytosol)
   Genes: NZ_CP033898_1_502691_511651
   KEGG R04544; MetaNetX MNXR94881

26. Hexadecanoyl-[acyl-carrier protein]:malonyl-CoA C-acyltransferase(decarboxylating, oxoacyl- and enoyl-reducing), EC 2.3.1.85, 2.3.1.86
   H+ + NADH + (2E)-Hexadecenoyl-[acp] -> NAD + hexadecanoyl-acp  (cytosol)
   Genes: NZ_CP033898_1_502691_511651
   KEGG R04969; MetaNetX MNXR109258

27. (3R)-3-Hydroxybutanoyl-[acyl-carrier-protein] hydro-lyase, EC 2.3.1.85, 2.3.1.86
   (R)-3-Hydroxyoctanoyl-[acyl-carrier protein] -> H2O + (2E)-Octenoyl-[acp]  (cytosol)
   Genes: NZ_CP033898_1_502691_511651
   KEGG R04537; MetaNetX MNXR94888

28. Octanoyl-[acyl-carrier protein]:malonyl-CoA C-acyltransferase(decarboxylating, oxoacyl- and enoyl-reducing), EC 2.3.1.85, 2.3.1.86
   H+ + NADH + (2E)-Octenoyl-[acp] -> NAD + Octanoyl-ACP  (cytosol)
   Genes: NZ_CP033898_1_502691_511651
   KEGG R04958; MetaNetX MNXR109249

29. (3R)-3-Hydroxypalmitoyl-[acyl-carrier-protein] hydro-lyase, EC 2.3.1.85, 2.3.1.86
   HMA <-> H2O + (2E)-Tetradecenoyl-[acp]  (cytosol)
   Genes: NZ_CP033898_1_502691_511651
   KEGG R04568; MetaNetX MNXR94879

30. Tetradecanoyl-[acyl-carrier protein]:malonyl-CoA C-acyltransferase(decarboxylating, oxoacyl- and enoyl-reducing), EC 2.3.1.85, 2.3.1.86
   H+ + NADH + (2E)-Tetradecenoyl-[acp] -> NAD + Myristoyl-ACP  (cytosol)
   Genes: NZ_CP033898_1_502691_511651
   KEGG R04966; MetaNetX MNXR109255

31. butanoyl-CoA:carbon-dioxide ligase (ADP-forming), EC 6.4.1.3
   4 H+ + ATP + H2CO3 + Butyryl-CoA -> Phosphate + ADP + Ethylmalonyl-CoA  (cytosol)
   Genes: NZ_CP033898_1_1764916_1763381 or NZ_CP033898_1_1833283_1834869 or NZ_CP033898_1_1838811_1840445 or NZ_CP033898_1_191965_193509
   KEGG R08924; MetaNetX MNXR112415

32. 6-O-mycolyl-trehalose-6-phosphatase, EC 3.1.3.12
   H2O + 6-O-mycolyl-trehalose-6-phosphate-c0 -> Phosphate + alpha,alpha'-Trehalose 6-mycolate  (cytosol)

33. 6-O-cis-methoxy-mycolyl-trehalose-6-phosphatase, EC 3.1.3.12
   H2O + 6-O-cis-methoxy-mycolyl-trehalose 6-phosphate -> Phosphate + trehalose-cis-methoxy-mono-mycolate  (cytosol)

34. 6-O-trans-methoxy-mycolyl-trehalose-6-phosphatase, EC 3.1.3.12
   H2O + 6-O-trans-methoxy-mycolyl-trehalose 6-phosphate -> Phosphate + trehalose-trans-methoxy-mono-mycolate  (cytosol)

35. 6-O-cis-keto-mycolyl-trehalose-6-phosphatase, EC 3.1.3.12
   H2O + 6-O-cis-keto-mycolyl-trehalose 6-phosphate -> Phosphate + trehalose-cis-keto-mono-mycolate  (cytosol)

36. 6-O-trans-keto-mycolyl-trehalose-6-phosphatase, EC 3.1.3.12
   H2O + 6-O-trans-keto-mycolyl-trehalose 6-phosphate -> Phosphate + trehalose-trans-keto-mono-mycolate  (cytosol)

Genes: NZ_CP033898_1_1764916_1763381, NZ_CP033898_1_1833283_1834869, NZ_CP033898_1_1838811_1840445, NZ_CP033898_1_191965_193509, NZ_CP033898_1_502691_511651

Subsystem: mycolate biosynthesis